UDP-N-acetyl-alpha-D-glucosamine biosynthesis in Candidatus Syntropharchaeum caldarium

Class: Nucleotide-sugar biosynthesis. Proteins placed by automatic annotation (unreviewed entries).

Sub-pathway: UDP-N-acetyl-alpha-D-glucosamine from N-acetyl-alpha-D-glucosamine 1-phosphate
Step 1 of 1: UDP-N-acetylglucosamine diphosphorylase (EC 2.7.7.23); glucosamine-1-phosphate N-acetyltransferase (EC 2.3.1.157). Genes: SCAL_001045 (A0A1F2P8K3), SCAL_001046 (A0A1F2PAF9)
  N-acetyl-alpha-D-glucosamine 1-phosphate + UTP + H(+) = UDP-N-acetyl-alpha-D-glucosamine + diphosphate [RHEA:13509]
  alpha-D-glucosamine 1-phosphate + acetyl-CoA = N-acetyl-alpha-D-glucosamine 1-phosphate + CoA + H(+) [RHEA:13725]
